Organism: Homo sapiens

Predicted complexes listed under this subunit:
- [this subunit], AUTS2, FBRS [hu.MAP2]

Subunit: PCGF5